One subsystem of EMBL GEMs Niabella drilacis DSM 25811, a genome-scale metabolic model of Niabella drilacis DSM 25811: 23 reactions and 25 genes.
The model file names no subsystems; reactions are grouped by the subsystem or pathway that their identifiers have in BiGG, VMH, KEGG or MetaCyc, so a group may be only a fragment of its pathway.

1. Adenylosuccinate synthase, EC 6.3.4.4
   L-Aspartate + GTP + IMP -> N6-(1,2-Dicarboxyethyl)-AMP + GDP + 2 H+ + Phosphate  (cytosol)
   Genes: WP_090389043.1

2. Adenylsuccinate lyase, EC 4.3.2.2
   N6-(1,2-Dicarboxyethyl)-AMP <-> AMP + Fumarate  (cytosol)
   Genes: WP_090392095.1

3. Adenylosuccinate lyase, EC 4.3.2.2
   (S)-2-[5-Amino-1-(5-phospho-D-ribosyl)imidazole-4-carboxamido]succinate <-> 5-Amino-1-(5-Phospho-D-ribosyl)imidazole-4-carboxamide + Fumarate  (cytosol)
   Genes: WP_090392095.1

4. Phosphoribosylaminoimidazolecarboxamide formyltransferase, EC 2.1.2.3
   10-Formyltetrahydrofolate + 5-Amino-1-(5-Phospho-D-ribosyl)imidazole-4-carboxamide <-> 5-Formamido-1-(5-phospho-D-ribosyl)imidazole-4-carboxamide + 5,6,7,8-Tetrahydrofolate  (cytosol)
   Genes: WP_090389441.1

5. IMP cyclohydrolase, EC 3.5.4.10
   H2O + IMP <-> 5-Formamido-1-(5-phospho-D-ribosyl)imidazole-4-carboxamide  (cytosol)
   Genes: WP_090389441.1

6. Phosphoribosylglycinamide formyltransferase, EC 2.1.2.2
   10-Formyltetrahydrofolate + N1-(5-Phospho-D-ribosyl)glycinamide <-> N2-Formyl-N1-(5-phospho-D-ribosyl)glycinamide + H+ + 5,6,7,8-Tetrahydrofolate  (cytosol)
   Genes: WP_090389531.1 or WP_090392214.1

7. Phosphoribosylformylglycinamidine synthase, EC 6.3.5.3
   ATP + N2-Formyl-N1-(5-phospho-D-ribosyl)glycinamide + L-Glutamine + H2O -> ADP + 2-(Formamido)-N1-(5-phospho-D-ribosyl)acetamidine + L-Glutamate + H+ + Phosphate  (cytosol)
   Genes: WP_090388100.1 or WP_090390331.1

8. Phosphoribosylaminoimidazole synthase, EC 6.3.3.1
   ATP + 2-(Formamido)-N1-(5-phospho-D-ribosyl)acetamidine -> ADP + 5-amino-1-(5-phospho-D-ribosyl)imidazole + 2 H+ + Phosphate  (cytosol)
   Genes: WP_090391777.1

9. Aspartate carbamoyltransferase, EC 2.1.3.2
   L-Aspartate + Carbamoyl phosphate -> N-Carbamoyl-L-aspartate + H+ + Phosphate  (cytosol)
   Genes: WP_090390915.1

10. Dihydroorotase, EC 3.5.2.3
   (S)-Dihydroorotate + H2O <-> N-Carbamoyl-L-aspartate + H+  (cytosol)
   Genes: WP_090388044.1 or WP_090388713.1 or WP_090388905.1 or WP_090392202.1

11. CTP synthase (glutamine), EC 6.3.4.2
   ATP + L-Glutamine + H2O + UTP -> ADP + CTP + L-Glutamate + 2 H+ + Phosphate  (cytosol)
   Genes: WP_090388105.1

12. Dihydoorotic acid dehydrogenase (quinone8)
   (S)-Dihydroorotate + Ubiquinone-8 -> Orotate + Ubiquinol-8  (cytosol)
   Genes: WP_090388231.1

13. Orotate phosphoribosyltransferase, EC 2.4.2.10
   Orotidine 5'-phosphate + Diphosphate <-> Orotate + 5-Phospho-alpha-D-ribose 1-diphosphate  (cytosol)
   Genes: WP_090391722.1

14. Glutamine phosphoribosyldiphosphate amidotransferase, EC 2.4.2.14
   L-Glutamine + H2O + 5-Phospho-alpha-D-ribose 1-diphosphate -> L-Glutamate + Diphosphate + 5-Phospho-beta-D-ribosylamine  (cytosol)
   Genes: WP_090389819.1

15. Phosphoribosylglycinamide synthase, EC 6.3.4.13
   ATP + Glycine + 5-Phospho-beta-D-ribosylamine <-> ADP + N1-(5-Phospho-D-ribosyl)glycinamide + H+ + Phosphate  (cytosol)
   Genes: WP_090391566.1

16. Dihydroorotic acid (menaquinone-8)
   (S)-Dihydroorotate + Menaquinone 8 -> Menaquinol 8 + Orotate  (cytosol)
   Genes: WP_090388231.1

17. Dihydoorotic acid dehydrogenase  irreversible, EC 1.3.99.11
   (S)-Dihydroorotate + O2 -> Hydrogen peroxide + Orotate  (cytosol)
   Genes: WP_090388231.1

18. IMP dehydrogenase, EC 1.1.1.205
   H2O + IMP + NAD+ -> H+ + NADH + Xanthosine 5'-phosphate  (cytosol)
   Genes: WP_090388475.1 or WP_090391461.1

19. GMP synthase, EC 6.3.5.2
   ATP + Ammonium + Xanthosine 5'-phosphate -> AMP + GMP + 2 H+ + Diphosphate  (cytosol)
   Genes: WP_090388590.1 or WP_090391458.1

20. Guanylate kinase  GMPdATP, EC 2.7.4.8
   DATP + GMP <-> DADP + GDP  (cytosol)
   Genes: WP_090389600.1

21. GMP synthase, EC 6.3.5.2
   ATP + L-Glutamine + H2O + Xanthosine 5'-phosphate -> AMP + L-Glutamate + GMP + 2 H+ + Diphosphate  (cytosol)
   Genes: WP_090388590.1 or WP_090391458.1

22. Orotidine-5'-phosphate decarboxylase, EC 4.1.1.23
   H+ + Orotidine 5'-phosphate -> CO2 + UMP  (cytosol)
   Genes: WP_090388037.1

23. Phosphoribosylaminoimidazolesuccinocarboxamide synthase, EC 6.3.2.6
   5-amino-1-(5-phospho-D-ribosyl)imidazole-4-carboxylate + L-Aspartate + ATP -> (S)-2-[5-Amino-1-(5-phospho-D-ribosyl)imidazole-4-carboxamido]succinate + ADP + H+ + Phosphate  (cytosol)
   Genes: WP_090391776.1

Subsystem: Purine and Pyrimidine Biosynthesis